A KEGG organism pathway
Organism: Olea europaea var. sylvestris (wild olive) (Eukaryotes > Plants > Eudicots > Olive family)
Derived from the reference map by orthology, which does not show that the pathway is active here.

Interactions and regulation (reference wiring, genes placed by orthology):
111397177 [RAB5C]/111405433 [RAB5C]/111369756 [RAB5C] binds 111398314 [PIK3C3]/111396174 [PIK3C3].
111379306 [RAB7A] group (111379306 [RAB7A], 111380453 [RAB7A], 111380462 [RAB7A], 111397396 [RAB7A], 111377263 [RAB7A], 111407891 [RAB7A], 111408772 [RAB7A]) binds the complex of 111373326 [TUBA] group (111373326 [TUBA], 111371391 [TUBA], 111386092 [TUBA], 111410172 [TUBA], 111401048 [TUBA], 111379087 [TUBA], 111379094 [TUBA], 111387687 [TUBA]) + 111397384 [TUBB] group (111397384 [TUBB], 111365274 [TUBB], 111367589 [TUBB], 111391194 [TUBB], 111396968 [TUBB], 111412351 [TUBB], 111393223 [TUBB], 111401274 [TUBB], 111387259 [TUBB], 111383090 [TUBB], 111406684 [TUBB], 111392165 [TUBB], 111407570 [TUBB], 111375331 [TUBB], 111399979 [TUBB], 111368482 [TUBB], 111368488 [TUBB]).
111373326 [TUBA] group binds 111397384 [TUBB] group.

Genes:
111383628: syntaxin-81-like [K08492]
111376453: syntaxin-81 [K08492]
111374080: 25.3 kDa vesicle transport protein-like isoform X1 [K08517]
111407039: 25.3 kDa vesicle transport protein [K08517]
111401866: 25.3 kDa vesicle transport protein [K08517]
111397177: ras-related protein RHN1 [K07889]
111405433: ras-related protein RABF1 isoform X1 [K07889]
111369756: ras-related protein RHN1-like isoform X1 [K07889]
111398314: phosphatidylinositol 3-kinase, root isoform-like [K00914; EC 2.7.1.137]
111396174: phosphatidylinositol 3-kinase, root isoform [K00914; EC 2.7.1.137]
111401764: V-type proton ATPase catalytic subunit A isoform X1 [K02145; EC 7.1.2.2]
111388704: V-type proton ATPase catalytic subunit A-like [K02145; EC 7.1.2.2]
111405608: V-type proton ATPase catalytic subunit A-like [K02145; EC 7.1.2.2]
111389279: V-type proton ATPase subunit B2 [K02147]
111410056: V-type proton ATPase subunit B2-like [K02147]
111410529: V-type proton ATPase subunit B1 isoform X1 [K02147]
111391275: V-type proton ATPase subunit C-like [K02148]
111391281: V-type proton ATPase subunit C isoform X1 [K02148]
111370955: V-type proton ATPase subunit D-like [K02149]
111412691: V-type proton ATPase subunit D-like [K02149]
111407605: V-type proton ATPase subunit E-like [K02150]
111368467: V-type proton ATPase subunit E-like [K02150]
111391422: V-type proton ATPase subunit F-like [K02151]
111407447: V-type proton ATPase subunit F-like [K02151]
111378084: V-type proton ATPase subunit F-like [K02151]
111405456: V-type proton ATPase subunit G 1-like [K02152]
111405458: V-type proton ATPase subunit G 1-like [K02152]
111387867: V-type proton ATPase subunit G 1-like [K02152]
111381381: V-type proton ATPase subunit G 1 isoform X1 [K02152]
111394906: V-type proton ATPase subunit G-like isoform X1 [K02152]
111395752: V-type proton ATPase subunit e1 [K02153]
111370782: V-type proton ATPase subunit e1-like [K02153]
111409047: V-type proton ATPase subunit e1-like [K02153]
111407701: V-type proton ATPase subunit a1-like isoform X1 [K02154]
111390978: V-type proton ATPase subunit a3-like [K02154]
111400307: V-type proton ATPase subunit a3-like [K02154]
111369611: V-type proton ATPase subunit a1-like [K02154]
111409219: V-type proton ATPase subunit d2 [K02146]
111367957: V-type proton ATPase subunit d1-like [K02146]
111405423: V-type proton ATPase subunit H-like isoform X1 [K02144]
111408464: V-type proton ATPase subunit H-like [K02144]
111375251: V-type proton ATPase subunit H-like [K02144]
111408905: V-type proton ATPase 16 kDa proteolipid subunit [K02155]
111374538: V-type proton ATPase 16 kDa proteolipid subunit [K02155]
111394452: V-type proton ATPase 16 kDa proteolipid subunit [K02155]
111374923: V-type proton ATPase 16 kDa proteolipid subunit-like [K02155]
111380592: V-type proton ATPase 16 kDa proteolipid subunit-like [K02155]
111388500: V-type proton ATPase 16 kDa proteolipid subunit [K02155]
111385514: V-type proton ATPase 16 kDa proteolipid subunit-like [K02155]
111401470: V-type proton ATPase subunit c''1-like [K03661]
111367338: V-type proton ATPase subunit c''1 [K03661]
111379306: ras-related protein Rab7-like [K07897; EC 3.6.5.2]
111380453: ras-related protein Rab7 [K07897; EC 3.6.5.2]
111380462: ras-related protein Rab7 isoform X1 [K07897; EC 3.6.5.2]
111397396: ras-related protein Rab7 isoform X1 [K07897; EC 3.6.5.2]
111377263: ras-related protein Rab7-like [K07897; EC 3.6.5.2]
111407891: ras-related protein Rab7 [K07897; EC 3.6.5.2]
111408772: ras-related protein Rab7-like isoform X1 [K07897; EC 3.6.5.2]
111373326: tubulin alpha chain-like [K07374]
111371391: tubulin alpha-3 chain [K07374]
111386092: tubulin alpha-3 chain-like [K07374]
111410172: tubulin alpha chain-like [K07374]
111401048: tubulin alpha-3 chain-like [K07374]
111379087: tubulin alpha-3 chain-like [K07374]
111379094: tubulin alpha chain-like [K07374]
111387687: tubulin alpha chain [K07374]
111397384: tubulin beta-1 chain [K07375]
111365274: tubulin beta-2 chain-like [K07375]
111367589: tubulin beta-1 chain-like [K07375]
111391194: tubulin beta-5 chain [K07375]
111396968: tubulin beta chain-like [K07375]
111412351: tubulin beta chain [K07375]
111393223: tubulin beta-1 chain-like [K07375]
111401274: tubulin beta-1 chain-like [K07375]
111387259: tubulin beta-1 chain [K07375]
111383090: tubulin beta-8 chain-like [K07375]
111406684: tubulin beta-1 chain [K07375]
111392165: tubulin beta-1 chain-like [K07375]
111407570: tubulin beta chain-like [K07375]
111375331: tubulin beta-5 chain-like [K07375]
111399979: tubulin beta-2 chain [K07375]
111368482: tubulin beta chain-like [K07375]
111368488: tubulin beta-2 chain-like [K07375]
111366725: 1-phosphatidylinositol-3-phosphate 5-kinase FAB1B-like isoform X1 [K00921; EC 2.7.1.150]
111403997: 1-phosphatidylinositol-3-phosphate 5-kinase FAB1B-like [K00921; EC 2.7.1.150]
111382669: 1-phosphatidylinositol-3-phosphate 5-kinase FAB1B-like isoform X1 [K00921; EC 2.7.1.150]
111372671: 1-phosphatidylinositol-3-phosphate 5-kinase FAB1A-like [K00921; EC 2.7.1.150]
111396606: putative 1-phosphatidylinositol-3-phosphate 5-kinase FAB1D [K00921; EC 2.7.1.150]
111399052: putative 1-phosphatidylinositol-3-phosphate 5-kinase FAB1C isoform X1 [K00921; EC 2.7.1.150]
111366151: 1-phosphatidylinositol-3-phosphate 5-kinase FAB1B-like [K00921; EC 2.7.1.150]
111403744: 1-phosphatidylinositol-3-phosphate 5-kinase FAB1B-like isoform X1 [K00921; EC 2.7.1.150]
111409492: putative 1-phosphatidylinositol-3-phosphate 5-kinase FAB1D [K00921; EC 2.7.1.150]
111370837: protein transport protein Sec61 subunit alpha-like [K10956]
111368032: preprotein translocase subunit SECY, chloroplastic [K10956]
111368879: protein transport protein Sec61 subunit alpha-like [K10956]
111389248: protein transport protein Sec61 subunit alpha-like [K10956]
111372793: protein transport protein Sec61 subunit beta [K09481]
111394647: protein transport protein Sec61 subunit beta-like [K09481]
111387208: protein transport protein Sec61 subunit beta-like [K09481]
111394085: protein transport protein Sec61 subunit beta-like [K09481]
111407337: protein transport protein Sec61 subunit beta-like [K09481]
111407338: protein transport protein Sec61 subunit beta-like [K09481]
111409879: protein transport protein Sec61 subunit beta-like [K09481]
111375361: protein transport protein Sec61 subunit beta-like [K09481]
111378187: protein transport protein Sec61 subunit gamma-1 [K07342]
111373933: protein transport protein Sec61 subunit gamma-1-like [K07342]
111373955: protein transport protein Sec61 subunit gamma [K07342]
111386911: protein transport protein Sec61 subunit gamma [K07342]
111411338: protein transport protein Sec61 subunit gamma-1-like [K07342]
111380192: calreticulin-3 [K08057]
111386378: calreticulin-like [K08057]
111384662: calreticulin-3-like [K08057]
111390205: calreticulin-like [K08057]
111409890: calreticulin [K08057]
111411761: calreticulin-like [K08057]
111409975: calreticulin-like [K08057]
111366684: calreticulin-3-like [K08057]
111405211: calnexin homolog 1-like [K08054]
111391803: calnexin homolog 1-like isoform X1 [K08054]
111383786: rac-like GTP-binding protein RAC13 [K04392]
111367077: rac-like GTP-binding protein 5 [K04392]
111401975: rac-like GTP-binding protein ARAC1 [K04392]
111378900: rac-like GTP-binding protein ARAC1 isoform X1 [K04392]
111380812: rac-like GTP-binding protein ARAC3 isoform X1 [K04392]
111408980: rac-like GTP-binding protein ARAC1 [K04392]
111392164: rac-like GTP-binding protein 5 [K04392]
111366378: rac-like GTP-binding protein ARAC7 isoform X1 [K04392]
111389128: rac-like GTP-binding protein 5 [K04392]
111397208: rac-like GTP-binding protein ARAC1 [K04392]
111405285: rac-like GTP-binding protein 3 [K04392]
111408734: rac-like GTP-binding protein ARAC8 [K04392]
111411069: rac-like GTP-binding protein ARAC7 [K04392]
111410525: rac-like GTP-binding protein ARAC3 [K04392]

This pathway is Phagosome - Olea europaea var. sylvestris (wild olive).
KEGG pathway oeu04145
Class: Cellular Processes > Transport and catabolism
